Organism: Coffea canephora
Source: MapMan bin assignment (PLAZA 5.0)

Genes assigned to this bin (2):
- Cc00_g12510
- Cc03_g13480

MapMan bin: Protein biosynthesis > organelle machinery > mitochondrial ribosome > small ribosomal subunit proteome > component mtRPS13 or psRPS13
Identifier: 17.7.1.2.11
Parent bin: Protein biosynthesis > organelle machinery > mitochondrial ribosome > small ribosomal subunit proteome
